Lipid metabolism > fatty acid biosynthesis > acetyl-CoA carboxylation
Glycine max, MapMan bin assignment (PLAZA 5.0)

Identifier: 5.1.3
Parent bin: Lipid metabolism > fatty acid biosynthesis
Child terms with annotated genes: Lipid metabolism > fatty acid biosynthesis > acetyl-CoA carboxylation > monomeric acetyl-CoA carboxylase (2); Lipid metabolism > fatty acid biosynthesis > acetyl-CoA carboxylation > polymeric acetyl-CoA carboxylase complex (14)

Lipid metabolism > fatty acid biosynthesis > acetyl-CoA carboxylation > monomeric acetyl-CoA carboxylase (2):
- LOC100778658 (acetyl-CoA carboxylase 1)
- LOC100803679 (acetyl-CoA carboxylase 1)

Lipid metabolism > fatty acid biosynthesis > acetyl-CoA carboxylation > polymeric acetyl-CoA carboxylase complex (14):
ACCA-1, ACCA-2, ACCA-3, ACCB-1, ACCB-2, ACCC-2, ACCC-3, LOC100777962, LOC100778244, LOC100782296, LOC100782864, LOC100792471, LOC100807065, LOC100809495
